A KEGG organism pathway
Organism: Sinorhizobium chiapasense (Prokaryotes > Bacteria > Alphaproteobacteria > Sinorhizobium)
The steps and any description are KEGG's general ones. This genome's genes are matched to them by orthology.

[Genes]
* RB548_15480: 5-formyltetrahydrofolate cyclo-ligase [K01934; EC 6.3.3.2]
* RB548_12255: dihydrofolate reductase [K00287; EC 1.5.1.3]
* glyA (RB548_05175): (GenBank) serine hydroxymethyltransferase [K00600; EC 2.1.2.1]
* RB548_12265: thymidylate synthase [K00560; EC 2.1.1.45]
* bmt (RB548_09120): (GenBank) betaine--homocysteine S-methyltransferase [K00548; EC 2.1.1.13]
* RB548_09195: methyltetrahydrofolate cobalamin methyltransferase [K00548; EC 2.1.1.13]
* metH (RB548_16810): (GenBank) methionine synthase [K00548; EC 2.1.1.13]

The pathway described above: Folate transport and metabolism - Sinorhizobium chiapasense
KEGG pathway schp04981
Class: Organismal Systems > Digestive system
